Organism: Candidatus Thiodictyon syntrophicum Cad16T, genome GCF_002813775.1 (Gammaproteobacteria); 16 of 25 orthologous groups of one pathway present.

- TssA, Type VI secretion system cap component TssA/VasJ/EvfE, contains ImpA_N domain (COG3515): THSYN_RS32815 (WP_100923238.1, 348 aa)
- TssB, Type VI secretion system sheath component TssB/VipA/Hcp2 (COG3516): THSYN_RS32820 (WP_100923239.1, 178 aa)
- TssC, Type VI secretion system sheath component TssC/VipB (COG3517): THSYN_RS32825 (WP_100923240.1, 500 aa)
- TssD, Type VI secretion system tube protein TssD/Hcp (COG3157): THSYN_RS32830 (WP_100923241.1, 162 aa)
- TssE, Type VI secretion system baseplate component TssE (COG3518): THSYN_RS32840 (WP_100923242.1, 167 aa)
- TssF, Type VI secretion system baseplate component TssF/VasA (COG3519): THSYN_RS32845 (WP_100923243.1, 629 aa)
- TssG, Type VI secretion system baseplate component TssG (COG3520): THSYN_RS32850 (WP_100923244.1, 366 aa)
- TssI, Type VI secretion system spike component VgrG/TssI (COG3501): THSYN_RS15465 (WP_100919929.1, 220 aa), THSYN_RS32700 (WP_157818104.1, 779 aa)
- TssJ, Type VI secretion system outer membrane lipoprotein TssJ/VasD/EvfM/SciN (COG3521): THSYN_RS11505 (WP_100919269.1, 169 aa)
- TssK, Type VI secretion system baseplate component TssK/ImpJ/VasE (COG3522): THSYN_RS11500 (WP_100919268.1, 444 aa)
- TssL, Type VI secretion system membrane component TssL/VasF/DotU (COG3455): THSYN_RS11495 (WP_100919267.1, 459 aa)
- TssM, Type VI secretion system membrane component TssM/ImcF/VasK (COG3523): THSYN_RS11490 (WP_100919266.1, 1204 aa)
- Fha1, Type VI secretion system component, contains N-terminal FHA domain (COG3456): THSYN_RS11510 (WP_100919270.1, 584 aa)
- PAAR, Type VI secretion system tip component, contains N-terminal Pro-Ala-Ala-Arg (PAAR) domain (COG4104): THSYN_RS32695 (WP_100923220.1, 127 aa)
- TagF, Type VI secretion system regulator TagF/ImpM/SciT (COG3913): THSYN_RS16045 (WP_100920027.1, 247 aa)
- TagJ, Type VI secretion system component TagJ/ImpE (COG4455): THSYN_RS32835 (WP_100923336.1, 284 aa)
Not found in this genome: TssN (COG6047), TssO (COG6048), TagO (COG6040), Tai4 (COG6045), Tsi6 (COG6042), Tsi6 (COG6043), TsiV (COG6046), Tae4 (COG6044), VasL (COG6041)

Pathway or system: Type VI secretion system.
